L-leucine biosynthesis in Ectopseudomonas chengduensis

Class: Amino-acid biosynthesis. Proteins placed by automatic annotation (unreviewed entries).

Sub-pathway: L-leucine from 3-methyl-2-oxobutanoate
Step 1 of 4: 2-isopropylmalate synthase (EC 2.3.3.13). Genes: leuA (SAMN05216576_10254, A0A1G6KHR7)
  3-methyl-2-oxobutanoate + acetyl-CoA + H2O = (2S)-2-isopropylmalate + CoA + H(+) [RHEA:21524]
Step 2 of 4: 3-isopropylmalate dehydratase (EC 4.2.1.33). Genes: leuC (SAMN05216576_10322, A0A1G6LJG1), leuD (SAMN05216576_10323, A0A1G6LKG5)
  (2R,3S)-3-isopropylmalate = (2S)-2-isopropylmalate [RHEA:32287]
Step 3 of 4: 3-isopropylmalate dehydrogenase (EC 1.1.1.85). Genes: leuB (SAMN05216576_10324, A0A1G6LIN3)
  (2R,3S)-3-isopropylmalate + NAD(+) = 4-methyl-2-oxopentanoate + CO2 + NADH [RHEA:32271]
Step 4 of 4: branched-chain-amino-acid transaminase (EC 2.6.1.42). Genes: ilvE (SAMN05216576_101818, A0A1G6JQV5)
  L-leucine + 2-oxoglutarate = 4-methyl-2-oxopentanoate + L-glutamate [RHEA:18321]
  L-valine + 2-oxoglutarate = 3-methyl-2-oxobutanoate + L-glutamate [RHEA:24813]
  L-isoleucine + 2-oxoglutarate = (S)-3-methyl-2-oxopentanoate + L-glutamate [RHEA:24801]
